XMP biosynthesis via de novo pathway in Cupriavidus alkaliphilus

Class: Purine metabolism. Proteins placed by automatic annotation (unreviewed entries).

Sub-pathway: XMP from IMP
Step 1 of 1: IMP dehydrogenase (EC 1.1.1.205). Genes: guaB (FHX61_001186, A0A1C3UGW8)
  IMP + NAD(+) + H2O = XMP + NADH + H(+) [RHEA:11708]
